Other types of O-glycan biosynthesis - Aotus nancymaae (Ma's night monkey)
KEGG pathway anan00514
Organism: Aotus nancymaae (Ma's night monkey) (Eukaryotes > Animals > Mammals > Primates)
Projected from a reference pathway through KEGG orthologs, so not all of it need apply to this organism.
Class: Metabolism > Glycan biosynthesis and metabolism

O-linked glycosylation is the attachment of monosaccharides to the hydroxyl groups of amino acids, mostly serine and threonine, and is found in eukaryotes, archaea and bacteria. O-glycans exhibit diverse types of modifications where the innermost monosaccharide is N-acetylgalactosamine (map00512), mannose in mammals (map00515), and others (this map) including N-acetylglucosamine, fucose, glucose, galactose, mannose in yeast and arabinose in plants.

## Reactions
* UDP-alpha-D-galactose + Procollagen 5-hydroxy-L-lysine <=> UDP + 5-(D-Galactosyloxy)-L-lysine-procollagen (R03380, EC 2.4.1.50). Catalysed by collagen beta-1,O-galactosyltransferase: COLGALT1 (105711023), COLGALT2 (105711767); lysyl hydroxylase/galactosyltransferase/glucosyltransferase: PLOD3 (105714990).
* UDP-glucose + 5-(D-Galactosyloxy)-L-lysine-procollagen <=> UDP + 1,2-D-Glucosyl-5-D-(galactosyloxy)-L-lysine-procollagen (R04491, EC 2.4.1.66). Catalysed by lysyl hydroxylase/galactosyltransferase/glucosyltransferase: PLOD3.
* UDP-N-acetyl-D-galactosamine + [Protein]-L-serine <=> UDP + Tn antigen (R05907, EC 2.4.1.41). Catalysed by polypeptide N-acetylgalactosaminyltransferase: GALNT9 (105706330), GALNT16 (105707237), GALNT3 (105708885), GALNT11 (105710515), GALNTL5 (105711181), GALNT1 (105713508), GALNT17 (105714930), GALNT6 (105715813), GALNTL6 (105718850), GALNT7 (105718853), GALNT5 (105719011), GALNT13 (105719017), GALNT10 (105719383), GALNT18 (105720255), GALNT2 (105722352), GALNT15 (105727093), 105727386, GALNT4 (105728791), GALNT14 (105733210), GALNT12 (105733358), GALNT8 (135275336).
* UDP-D-galactose + Tn antigen <=> UDP + Thomsen-Friedenreich antigen (R05908, EC 2.4.1.122). Catalysed by glycoprotein-N-acetylgalactosamine 3-beta-galactosyltransferase: C1GALT1 (105716184); C1GALT1-specific chaperone 1: C1GALT1C1L (105716065), C1GALT1C1 (105733195).
* Dolichyl phosphate D-mannose + [Protein]-L-serine <=> Dolichyl phosphate + G13027 (R07620, EC 2.4.1.109). Catalysed by dolichyl-phosphate-mannose-protein mannosyltransferase: POMT1 (105721102), POMT2 (105734138).
* UDP-D-xylose + G13051 <=> UDP + G03532 (R09290, EC 2.4.2.42). Catalysed by UDP-D-xylose:beta-D-glucoside alpha-1,3-D-xylosyltransferase: GXYLT1 (105726243), GXYLT2 (105732174).
* GDP-L-fucose + [Protein]-L-serine <=> GDP + G13052 (R09295, EC 2.4.1.221). Catalysed by peptide-O-fucosyltransferase: POFUT2 (105711500), POFUT1 (105719247).
* UDP-N-acetyl-D-glucosamine + G13052 <=> UDP + G13053 (R09296, EC 2.4.1.222). Catalysed by fringe: LFNG (105707558), RFNG (105717461), MFNG (105721768).
* CMP-N-acetylneuraminate + G13054 <=> CMP + G05914 (R09297, EC 2.4.3.6). Catalysed by N-acetyllactosaminide alpha-2,3-sialyltransferase (sialyltransferase 6): ST3GAL3 (105705024).
* CMP-N-acetylneuraminate + G13054 <=> CMP + G10982 (R09298, EC 2.4.3.1). Catalysed by beta-galactoside alpha-2,6-sialyltransferase (sialyltransferase 1): ST6GAL1 (105729897); beta-galactoside alpha-2,6-sialyltransferase (sialyltransferase 2): ST6GAL2 (105732250).
* UDP-D-galactose + G13053 <=> UDP + G13054 (R09299, EC 2.4.1.-). Catalysed by beta-1,4-galactosyltransferase 1: B4GALT1 (105718772); beta-1,4-galactosyltransferase 2: B4GALT2 (105705071); beta-1,4-galactosyltransferase 3: B4GALT3 (105715323).
* UDP-N-acetyl-D-glucosamine + [Protein]-L-serine <=> UDP + G12573 (R09304, EC 2.4.1.255). Catalysed by protein O-GlcNAc transferase: OGT (105732793); EGF domain-specific O-GlcNAc transferase: EOGT (105731928).
* UDP-D-glucose + [Protein]-L-serine <=> UDP + G13051 (R09315, EC 2.4.1.376). Catalysed by EGF-domain serine glucosyl/xylosyltransferase: POGLUT1 (105725030).
* UDP-D-glucose + G13052 <=> UDP + G10981 (R09316, EC 2.4.1.-). Catalysed by UDP-glucose:O-linked fucose beta-1,3-glucosyltransferase: B3GLCT (105732106).
* UDP-D-xylose + G03532 <=> UDP + G10913 (R12637, EC 2.4.2.62). Catalysed by xylosyl alpha-1,3-xylosyltransferase: XXYLT1 (105714835).

## Other genes on the map
* POFUT3 (105733575): peptide-O-fucosyltransferase [K09669; EC 2.4.1.221]
* POFUT4 (105722610): peptide-O-fucosyltransferase [K11257; EC 2.4.1.221]
